# Vesicle trafficking > target membrane tethering > TRAPP (Trafficking-Protein-Particle) complexes > TRAPP-I/II/III complex-shared components > TRAPP-C12 component

Organism: Galdieria sulphuraria
Source: MapMan bin assignment (Mercator4 X4, Ensembl Plants 39)

Genes assigned to this bin (1):
- Gasu_42190 (uncharacterized protein)

Identifier: 22.7.7.1.8
Parent bin: Vesicle trafficking > target membrane tethering > TRAPP (Trafficking-Protein-Particle) complexes > TRAPP-I/II/III complex-shared components
